DTDP-L-rhamnose biosynthesis in Leekyejoonella antrihumi

Class: Carbohydrate biosynthesis. Proteins placed by automatic annotation (unreviewed entries).

Other members. Genes: rfbD (FGL98_06265, A0A563E5I7)
